Organism: Bifidobacterium vansinderenii. Proteins placed by automatic annotation (unreviewed entries).

Sub-pathway: chorismate from D-erythrose 4-phosphate and phosphoenolpyruvate
Step 1 of 7: 3-deoxy-7-phosphoheptulonate synthase (EC 2.5.1.54). Genes: Tam10B_1602 (A0A229VWY2), Tam10B_1604 (A0A229VXL0)
  D-erythrose 4-phosphate + phosphoenolpyruvate + H2O = 7-phospho-2-dehydro-3-deoxy-D-arabino-heptonate + phosphate [RHEA:14717]
Step 2 of 7: 3-dehydroquinate synthase (EC 4.2.3.4); shikimate kinase (EC 2.7.1.71). Genes: aroK (Tam10B_0127, A0A229W1E5)
  7-phospho-2-dehydro-3-deoxy-D-arabino-heptonate = 3-dehydroquinate + phosphate [RHEA:21968]
  shikimate + ATP = 3-phosphoshikimate + ADP + H(+) [RHEA:13121]
Step 3 of 7: 3-dehydroquinate dehydratase (EC 4.2.1.10). Genes: aroQ (Tam10B_0126, A0A229W1E4)
  3-dehydroquinate = 3-dehydroshikimate + H2O [RHEA:21096]
Step 4 of 7: shikimate dehydrogenase (NADP(+)) (EC 1.1.1.25). Genes: Tam10B_0289 (A0A229W0A6)
  shikimate + NADP(+) = 3-dehydroshikimate + NADPH + H(+) [RHEA:17737]
Step 6 of 7: 3-phosphoshikimate 1-carboxyvinyltransferase (EC 2.5.1.19). Genes: aroA (Tam10B_0165, A0A229W1I5)
  3-phosphoshikimate + phosphoenolpyruvate = 5-O-(1-carboxyvinyl)-3-phosphoshikimate + phosphate [RHEA:21256]
Step 7 of 7: chorismate synthase (EC 4.2.3.5). Genes: aroC (Tam10B_0128, A0A229W1G0)
  5-O-(1-carboxyvinyl)-3-phosphoshikimate = chorismate + phosphate [RHEA:21020]

Pathway: chorismate biosynthesis (metabolic intermediate biosynthesis) in Bifidobacterium vansinderenii.
